Organism: [Clostridium] clostridioforme 90A6. Proteins placed by automatic annotation (unreviewed entries).

Sub-pathway: 4-methyl-5-(2-phosphoethyl)-thiazole from 5-(2-hydroxyethyl)-4-methylthiazole
Step 1 of 1: hydroxyethylthiazole kinase (EC 2.7.1.50). Genes: thiM (HMPREF1083_01481, R0CWV2)
  5-(2-hydroxyethyl)-4-methylthiazole + ATP = 4-methyl-5-(2-phosphooxyethyl)-thiazole + ADP + H(+) [RHEA:24212]

Sub-pathway: thiamine phosphate from 4-amino-2-methyl-5-diphosphomethylpyrimidine and 4-methyl-5-(2-phosphoethyl)-thiazole
Step 1 of 1: thiamine phosphate synthase (EC 2.5.1.3). Genes: thiE (HMPREF1083_01482, R0D6Z9)
  2-[(2R,5Z)-2-carboxy-4-methylthiazol-5(2H)-ylidene]ethyl phosphate + 4-amino-2-methyl-5-(diphosphooxymethyl)pyrimidine + 2 H(+) = thiamine phosphate + CO2 + diphosphate [RHEA:47844]
  2-(2-carboxy-4-methylthiazol-5-yl)ethyl phosphate + 4-amino-2-methyl-5-(diphosphooxymethyl)pyrimidine + 2 H(+) = thiamine phosphate + CO2 + diphosphate [RHEA:47848]
  4-methyl-5-(2-phosphooxyethyl)-thiazole + 4-amino-2-methyl-5-(diphosphooxymethyl)pyrimidine + H(+) = thiamine phosphate + diphosphate [RHEA:22328]

Not placed at a step:
Member: tRNA uracil 4-sulfurtransferase (EC 2.8.1.4). Genes: thiI (HMPREF1083_02151, R0DAS9)
  [ThiI sulfur-carrier protein]-S-sulfanyl-L-cysteine + a uridine in tRNA + 2 reduced [2Fe-2S]-[ferredoxin] + ATP + H(+) = [ThiI sulfur-carrier protein]-L-cysteine + a 4-thiouridine in tRNA + 2 oxidized [2Fe-2S]-[ferredoxin] + AMP + diphosphate [RHEA:24176]
  [ThiS sulfur-carrier protein]-C-terminal Gly-Gly-AMP + S-sulfanyl-L-cysteinyl-[cysteine desulfurase] + AH2 = [ThiS sulfur-carrier protein]-C-terminal-Gly-aminoethanethioate + L-cysteinyl-[cysteine desulfurase] + A + AMP + 2 H(+) [RHEA:43340]
Member: phosphomethylpyrimidine synthase (EC 4.1.99.17). Genes: thiC (HMPREF1083_03533, R0CIU8)
  5-amino-1-(5-phospho-beta-D-ribosyl)imidazole + S-adenosyl-L-methionine = 4-amino-2-methyl-5-(phosphooxymethyl)pyrimidine + CO + 5'-deoxyadenosine + formate + L-methionine + 3 H(+) [RHEA:24840]

Pathway: thiamine diphosphate biosynthesis (cofactor biosynthesis) in [Clostridium] clostridioforme 90A6.
